One subsystem of 16bestgem Chordaria linearis, a genome-scale metabolic model of Chordaria linearis: 5 reactions and 17 genes.

reaction | equation | compartment | EC | gene rule | PMID
RXN-12797 | a [glycerolipid](7Z,10Z,13Z,16Z,19Z)-docosapentaenoate + dioxygen + 2 a ferrocytochrome b5 + 2 H+ → a [glycerolipid]-(4Z,7Z,10Z,13Z,16Z,19Z)-docosahexaenoate + 2 a ferricytochrome b5 + 2 H2O | cytosol | - | (C_linearis_contig58_12819_1) or (C_linearis_contig10_652_1 and C_linearis_contig10_650_1) or (C_linearis_contig10_650_1) or (C_linearis_contig23_5847_1) | -
RXN-13443 | (5Z,8Z,11Z,14Z,17Z)-3-oxodocosapentaenoyl-CoA + NAD(P)H + H+ → (3R,5Z,8Z,11Z,14Z,17Z)-3-hydroxydocosapentaenoyl-CoA + NAD(P)+ | cytosol | - | (C_linearis_contig15_3313_1) or (C_linearis_contig5_11580_1) | -
RXN-13444 | (3R,5Z,8Z,11Z,14Z,17Z)-3-hydroxydocosapentaenoyl-CoA → (2E,7Z,10Z,13Z,16Z,19Z)-docosahexaenoyl-CoA + H2O | cytosol | - | (C_linearis_contig73_14936_1) or (C_linearis_contig36_9181_1) or (C_linearis_contig3_7808_1) | -
RXN-13445 | (2E,7Z,10Z,13Z,16Z,19Z)-docosahexaenoyl-CoA + a reduced two electron carrier → an oxidized electron carrier + (7Z,10Z,13Z,16Z,19Z)-docosapentaenoyl-CoA | cytosol | - | (C_linearis_contig15_3284_1) or (C_linearis_contig37_9298_1) | -
RXN-17688 | a [glycerolipid]-(5Z,8Z,11Z,14Z,17Z)-icosapentaenoate + coenzyme A ⇌ (5Z,8Z,11Z,14Z,17Z)-icosapentaenoyl-CoA + a glycerolipid | cytosol | - | (C_linearis_contig2_4877_1) or (C_linearis_contig50_11778_1) or (C_linearis_contig82_16019_1) or (C_linearis_contig37_9262_1) or (C_linearis_contig9_16487_1) or (C_linearis_contig3_7770_1) | -

Subsystem: docosahexaenoate biosynthesis I (lower eukaryotes)